Organism: Linum usitatissimum
Source: PlantRegMap
Method: promoter motif matches that lie in conserved elements or pass the FunTFBS conservation filter

Targets with a functional binding site (FunTFBS) (7):
Lus10005454.g, Lus10006842.g, Lus10011945.g, Lus10020241.g, Lus10027481.g, Lus10029802.g, Lus10030677.g

Regulon: Lus10004612.g targets
